A KEGG organism pathway
Organism: Vigna umbellata (ricebean) (Eukaryotes > Plants > Eudicots > Pea family)
Projected from a reference pathway through KEGG orthologs, so not all of it need apply to this organism.

## Reaction sequence 1
1) D-Ribulose 1,5-bisphosphate => 2-Phosphoglycolate + 3-Phospho-D-glycerate. D-Ribulose 1,5-bisphosphate + Oxygen <=> 3-Phospho-D-glycerate + 2-Phosphoglycolate (R03140, EC 4.1.1.39). Catalysed by ribulose-bisphosphate carboxylase small chain: 124822230, 124848795, 124839786, 124839787.
2) 2-Phosphoglycolate => Glycolate. 2-Phosphoglycolate + H2O <=> Glycolate + Orthophosphate (R01334, EC 3.1.3.18). Catalysed by phosphoglycolate phosphatase: PGLP2 (124848642), 124825306.
3) Glycolate + Oxygen <=> Glyoxylate + Hydrogen peroxide (R00475, EC 1.1.3.15). Catalysed by (S)-2-hydroxy-acid oxidase: 124824869.
4) Hydrogen peroxide => Oxygen. 2 Hydrogen peroxide <=> Oxygen + 2 H2O (R00009, EC 1.11.1.6). Catalysed by catalase: 124845211, 124845483.
5) From the product of step 3: Glyoxylate + L-Glutamate => 2-Oxoglutarate + Glycine. Glycine + 2-Oxoglutarate <=> Glyoxylate + L-Glutamate (R00372, EC 2.6.1.4, 2.6.1.44). Catalysed by alanine-glyoxylate transaminase / serine-glyoxylate transaminase / serine-pyruvate transaminase: 124835222; glutamate--glyoxylate aminotransferase: 124833860.
* Alternative to step 5: Glyoxylate => Glycine. L-Alanine + Glyoxylate <=> Pyruvate + Glycine (R00369, EC 2.6.1.44). Catalysed by alanine-glyoxylate transaminase / serine-glyoxylate transaminase / serine-pyruvate transaminase: 124835222; glutamate--glyoxylate aminotransferase: 124833860.
6) Glycine => L-Serine. 5,10-Methylenetetrahydrofolate + Glycine + H2O <=> Tetrahydrofolate + L-Serine (R00945, EC 2.1.2.1). Catalysed by glycine hydroxymethyltransferase: 124843998, 124821686, 124846059, 124825936, 124826150, 124837964, 124827959, 124841160.
7) L-Serine + Glyoxylate <=> Hydroxypyruvate + Glycine (R00588, EC 2.6.1.45). Catalysed by alanine-glyoxylate transaminase / serine-glyoxylate transaminase / serine-pyruvate transaminase: 124835222.
8) Hydroxypyruvate => D-Glycerate. D-Glycerate + NAD+ <=> Hydroxypyruvate + NADH + H+ (R01388, EC 1.1.1.29, 1.1.1.81). Catalysed by glycerate dehydrogenase: 124838214, HPR (124838222); glyoxylate/hydroxypyruvate reductase: 124847022. Alternatively: D-Glycerate + NADP+ <=> Hydroxypyruvate + NADPH + H+ (R01392, EC 1.1.1.79, 1.1.1.81). Catalysed by glyoxylate/hydroxypyruvate reductase: 124847022; glyoxylate/succinic semialdehyde reductase: GLYR2 (124843866), 124845690.
9) D-Glycerate => 3-Phospho-D-glycerate. ATP + D-Glycerate <=> ADP + 3-Phospho-D-glycerate (R01514, EC 2.7.1.31). Catalysed by D-glycerate 3-kinase: LOC124828575 (124828575).
10) From the product of step 7: Glycine => Ammonia. Glycine + Tetrahydrofolate + NAD+ <=> 5,10-Methylenetetrahydrofolate + Ammonia + CO2 + NADH + H+ (R01221, EC 1.4.1.27). Catalysed by glycine cleavage system P protein (glycine dehydrogenase): 124826076, 124839478; dihydrolipoyl dehydrogenase: 124835379, LPD1 (124847262), 124836797; glycine cleavage system T protein (aminomethyltransferase): LOC124833662 (124833662); glycine cleavage system H protein: 124823478, 124838271, 124829135.

## Reaction sequence 2 (genes listed for only part of it)
1) Acetyl-CoA + Oxaloacetate <=> Citrate. Reaction R00351. No gene is listed for this step.
2) Citrate <=> cis-Aconitate. Citrate <=> cis-Aconitate + H2O (R01325, EC 4.2.1.3). Catalysed by aconitate hydratase: LOC124820435 (124820435), LOC124822414 (124822414), ACO1 (124848445).
3) cis-Aconitate <=> Isocitrate. Isocitrate <=> cis-Aconitate + H2O (R01900, EC 4.2.1.3). Catalysed by aconitate hydratase: LOC124820435, LOC124822414, ACO1.
4) Isocitrate => Glyoxylate. Isocitrate <=> Succinate + Glyoxylate (R00479, EC 4.1.3.1). Catalysed by isocitrate/methylisocitrate lyase: 124826101.
5) Acetyl-CoA + Glyoxylate <=> (S)-Malate. (S)-Malate + CoA <=> Acetyl-CoA + H2O + Glyoxylate (R00472, EC 2.3.3.9). Catalysed by malate synthase: 124846886, 124848207.
6) (S)-Malate <=> Oxaloacetate. (S)-Malate + NAD+ <=> Oxaloacetate + NADH + H+ (R00342, EC 1.1.1.37). Catalysed by malate dehydrogenase: 124843944, 124842792; malate dehydrogenase: 124824694, MDH (124826986), MMDH1 (124830779).

## Further reactions
* Acetyl-CoA => Acetoacetyl-CoA. 2 Acetyl-CoA <=> CoA + Acetoacetyl-CoA (R00238, EC 2.3.1.9). Catalysed by acetyl-CoA C-acetyltransferase: 124820990.
* Formate <=> CO2. Formate + NAD+ <=> H+ + CO2 + NADH (R00519, EC 1.17.1.9). Catalysed by formate dehydrogenase: 124838770, 124842268.
* Oxalate => Oxalyl-CoA. ATP + Oxalate + CoA <=> AMP + Diphosphate + Oxalyl-CoA (R01558, EC 6.2.1.8). Catalysed by oxalate---CoA ligase: 124846825, 124846826, 124837472, 124837499, 124828696.
* Glycolate <=> Glyoxylate. Glycolate + NADP+ <=> Glyoxylate + NADPH + H+ (R00465, EC 1.1.1.79). Catalysed by glyoxylate/hydroxypyruvate reductase: 124847022; glyoxylate/succinic semialdehyde reductase: GLYR2, 124845690.
* Glycolate <=> Glyoxylate. Glycolate + NAD+ <=> Glyoxylate + NADH + H+ (R00717, EC 1.1.1.29). Catalysed by glycerate dehydrogenase: 124838214, HPR.
* L-Glutamate => L-Glutamine. ATP + L-Glutamate + Ammonia <=> ADP + Orthophosphate + L-Glutamine (R00253, EC 6.3.1.2). Catalysed by glutamine synthetase: GS2 (124832313), 124834104, 124834522, 124825643, 124825644, 124825645, 124825646.
* L-Glutamine + 2-Oxoglutarate => L-Glutamate. 2 L-Glutamate + 2 Oxidized ferredoxin <=> L-Glutamine + 2-Oxoglutarate + 2 Reduced ferredoxin + 2 H+ (R00021, EC 1.4.7.1). Catalysed by glutamate synthase (ferredoxin): 124844272.
* Acetate => Acetyl-CoA. ATP + Acetate + CoA <=> AMP + Diphosphate + Acetyl-CoA (R00235, EC 6.2.1.1). Catalysed by acetyl-CoA synthetase: ACS (124831517); acetate/butyrate---CoA ligase: AAE7 (124822424), 124839934.
* N-Formylderivatives => Formate. Formamide + H2O <=> Formate + Ammonia (R00524, EC 3.5.1.49). Catalysed by formamidase: 124831648.
* N-Formylderivatives => Formate. 10-Formyltetrahydrofolate + H2O <=> Formate + Tetrahydrofolate (R00944, EC 3.5.1.10). Catalysed by formyltetrahydrofolate deformylase: LOC124822048 (124822048).

## Compounds on the reference map, across all species
Oxygen; CO2; Ammonia; Pyruvate; Acetyl-CoA; L-Glutamate; 2-Oxoglutarate; Hydrogen peroxide; Acetate; Oxaloacetate; Glycine; Succinate; Glyoxylate; Formate; L-Glutamine; L-Serine; Succinyl-CoA; Propanoyl-CoA; Glycerone phosphate; Butanoyl-CoA; (S)-Malate; Citrate; Glycolate; Hydroxypyruvate; 3-Phospho-D-glycerate; Oxalate; D-Glycerate; Glycolaldehyde; Isocitrate; Oxalyl-CoA; Acetoacetyl-CoA; cis-Aconitate; meso-Tartaric acid; 2-Phospho-D-glycerate; (S)-Methylmalonyl-CoA; Formyl-CoA; Crotonoyl-CoA; Pentanoyl-CoA; (R,R)-Tartaric acid; Dihydroxyfumarate; 2-Phosphoglycolate; 4-Hydroxy-2-oxoglutarate; 2-Hydroxy-3-oxopropanoate; D-Ribulose 1,5-bisphosphate; (R)-Methylmalonyl-CoA; Ethylene glycol; Mesaconate; 3-Ethylmalate; 3-Oxalomalate; 3-Propylmalate; Formyl phosphate; 2-Hydroxy-3-oxoadipate; 2-Hydroxy-3-oxosuccinate; trans-2,3-Epoxysuccinate; (R)-3-Hydroxybutanoyl-CoA; L-threo-3-Methylaspartate; L-Malyl-CoA; L-erythro-3-Methylmalyl-CoA; 2-Methylfumaryl-CoA; N-Formylderivatives; (2S)-Ethylmalonyl-CoA; (2S)-Methylsuccinyl-CoA; (2R)-Ethylmalonyl-CoA; D-Ribulose 1-phosphate

The pathway described above: Glyoxylate and dicarboxylate metabolism - Vigna umbellata (ricebean)
KEGG pathway vum00630
Class: Metabolism > Carbohydrate metabolism

## Modules complete in this genome
* Glycine cleavage system (M00621)

## Related pathways
* Glycolysis / Gluconeogenesis; Citrate cycle (TCA cycle); Pentose phosphate pathway; Ascorbate and aldarate metabolism; Fatty acid degradation; Purine metabolism; Alanine, aspartate and glutamate metabolism; Glycine, serine and threonine metabolism; Pyruvate metabolism; Carbon fixation by Calvin cycle; Vitamin B6 metabolism; Nitrogen metabolism
